Ergosterol biosynthesis in Cladophialophora immunda

Class: Steroid metabolism. Proteins placed by automatic annotation (unreviewed entries).

Other members. Genes: PV07_07358 (A0A0D2C947)
